Organism: Arachis hypogaea

Inferred computationally, by protein orthology, from the curated rice pathway; names of forms and residue numbers follow that pathway's proteins.

Steps:

Reaction 1: sulfate+ATP->diphosphate+adenosine 5'-phosphosulfate
Inputs: ATP + SO4(2-)
Outputs: APS + diphosphate
Compartment: plastid stroma
Enzyme or catalyst: sulfate adenylyltransferase, sulfate adenylyltransferase (ATP) activity (EC 2.7.7.4)
Where:
  SO4(2-) = sulfate
  APS = 5'-adenylyl sulfate(2-)
  sulfate adenylyltransferase = any of arahy.Tifrunner.gnm2.ann2.Ah19g520300, Homologues of sulfate adenylyltransferase (LOC_OS04G02050.1)
  Homologues of sulfate adenylyltransferase (LOC_OS04G02050.1) = any of arahy.Tifrunner.gnm2.ann2.Ah11g104800, LOC112744667, arahy.Tifrunner.gnm2.ann2.Ah01g010400, arahy.Tifrunner.gnm2.ann2.Ah04g423100

Members (5): LOC112744667, arahy.Tifrunner.gnm2.ann2.Ah01g010400, arahy.Tifrunner.gnm2.ann2.Ah04g423100, arahy.Tifrunner.gnm2.ann2.Ah11g104800, arahy.Tifrunner.gnm2.ann2.Ah19g520300

Pathway: Sulfate activation for sulfonation
Plant Reactome R-AHY-1119529; GO: 3'-phosphoadenosine 5'-phosphosulfate biosynthetic process (GO:0050428)

Parent pathway: Inorganic nutrients metabolism